Organism: Pandoraea sputorum. Proteins placed by automatic annotation (unreviewed entries).

Sub-pathway: heme O from protoheme
Step 1 of 1: heme o synthase (EC 2.5.1.141). Genes: ctaB (SAMEA4530655_00516, A0A239S839)
  heme b + (2E,6E)-farnesyl diphosphate + H2O = Fe(II)-heme o + diphosphate [RHEA:28070]

Pathway: heme O biosynthesis (porphyrin-containing compound metabolism) in Pandoraea sputorum.
